One subsystem of AGORA2 Parvibacter caecicola DSM 22242, a genome-scale metabolic model of Parvibacter caecicola DSM 22242, version 2.01: 17 reactions and 9 genes.
Reactions are grouped by the subsystem they have in other AGORA2 strains.

1. Meso-diaminopimelate D-dehydrogenase, EC 1.4.1.16
   meso-2,6-Diaminoheptanedioate + H2O + NADP+ <=> H+ + L-2-Amino-6-oxopimelate + NADPH + Ammonium  (cytoplasm)
   Genes: Parvibacter_caecicola_DSM_22242__.RAST.CDS.1003
   MetaNetX MNXR93769

2. dihydropteroate synthase, EC 2.5.1.15
   2-Amino-4-hydroxy-6-hydroxymethyl-7,8-dihydropteridine + 4-Aminobenzoate => Dihydropteroate + H2O  (cytoplasm)
   Genes: Parvibacter_caecicola_DSM_22242__.RAST.CDS.567
   MetaNetX MNXR1587

3. dihydrofolate synthase, EC 6.3.2.12
   ATP + Dihydropteroate + L-glutamate => ADP + 7,8-Dihydrofolate + H+ + phosphate  (cytoplasm)
   Genes: Parvibacter_caecicola_DSM_22242__.RAST.CDS.497 and Parvibacter_caecicola_DSM_22242__.RAST.CDS.497
   MetaNetX MNXR32670

4. dihydropteroate synthase, EC 2.5.1.15
   2-Amino-4-hydroxy-6-hydroxymethyl-7,8-dihydropteridine diphosphate + 4-Aminobenzoate => Dihydropteroate + Diphosphate  (cytoplasm)
   Genes: Parvibacter_caecicola_DSM_22242__.RAST.CDS.567
   MetaNetX MNXR69004

5. tetrahydrofolate NAD oxidoreductase, EC 1.5.1.3
   2 NAD+ + 5,6,7,8-Tetrahydrofolate <=> Folate + H+ + 2 NADH  (cytoplasm)
   MetaNetX MNXR14706

6. Formiminotetrahydrofolate Cyclodeaminase (Ec 4.3.1.4), EC 3.2.1.18
   5-Formiminotetrahydrofolate + 2 H+ <=> 5,10-Methenyltetrahydrofolate + Ammonium  (cytoplasm)
   Genes: Parvibacter_caecicola_DSM_22242__.RAST.CDS.1816
   MetaNetX MNXR82885

7. Methenyltetrahydrofolate Cyclohydrolase, EC 3.5.4.9
   H2O + 5,10-Methenyltetrahydrofolate <=> 10-Formyltetrahydrofolate + H+  (cytoplasm)
   Genes: Parvibacter_caecicola_DSM_22242__.RAST.CDS.456 or (Parvibacter_caecicola_DSM_22242__.RAST.CDS.1815 and Parvibacter_caecicola_DSM_22242__.RAST.CDS.1815)
   Rhea 23703; KEGG R01655; MetaNetX MNXR101748

8. Folylpolyglutamate Synthetase (10Fthf), EC 6.3.2.17
   10-Formyltetrahydrofolate + ATP + 4 L-glutamate => 10-formyltetrahydrofolate-[Glu](5) + ADP + 3 H2O + H+ + phosphate  (cytoplasm)
   Genes: Parvibacter_caecicola_DSM_22242__.RAST.CDS.497 and Parvibacter_caecicola_DSM_22242__.RAST.CDS.497
   MetaNetX MNXR81305

9. Methylenetetrahydrofolate Dehydrogenase (NADP), EC 1.5.1.5
   5,10-Methylenetetrahydrofolate + NADP+ <=> 5,10-Methenyltetrahydrofolate + NADPH  (cytoplasm)
   Genes: Parvibacter_caecicola_DSM_22242__.RAST.CDS.1815 and Parvibacter_caecicola_DSM_22242__.RAST.CDS.1815
   Rhea 22815; KEGG R01220; MetaNetX MNXR101749

10. TetrahydrofolateL-glutamate gamma-ligase (ADP-forming), EC 6.3.2.17
   ATP + L-glutamate + 5,6,7,8-Tetrahydrofolate => ADP + H+ + phosphate + Tetrahydrofolyl-[Glu](2)  (cytoplasm)
   Genes: Parvibacter_caecicola_DSM_22242__.RAST.CDS.497 and Parvibacter_caecicola_DSM_22242__.RAST.CDS.497
   MetaNetX MNXR82872

11. 5-Formethyltetrahydrofolate Cyclo-Ligase, EC 6.3.3.2
   5-formyltetrahydrofolate(2-) + ATP => ADP + 5,10-Methenyltetrahydrofolate + phosphate  (cytoplasm)
   Genes: Parvibacter_caecicola_DSM_22242__.RAST.CDS.1552
   Rhea 10491; KEGG R02301; MetaNetX MNXR99668

12. methylenetetrahydrofolate reductase NADPH2, EC 1.5.1.20
   5-Methyltetrahydrofolate + NADP+ <=> 2 H+ + 5,10-Methylenetetrahydrofolate + NADPH  (cytoplasm)
   Genes: Parvibacter_caecicola_DSM_22242__.RAST.CDS.800
   MetaNetX MNXR3645

13. GTP 7, 8-8, 9-Dihydrolase, EC 3.5.4.16
   GTP + H2O => Formamidopyrimidine nucleoside triphosphate  (cytoplasm)
   Genes: Parvibacter_caecicola_DSM_22242__.RAST.CDS.1770
   MetaNetX MNXR2834

14. Formamidopyrimidine Nucleoside Triphosphate 7, 8-8, 9-Dihydrolase, EC 3.5.4.16
   Formamidopyrimidine nucleoside triphosphate + H2O => 2,5-Diaminopyrimidine nucleoside triphosphate + Formate + H+  (cytoplasm)
   Genes: Parvibacter_caecicola_DSM_22242__.RAST.CDS.1770
   MetaNetX MNXR85297

15. GTP 7, 8-8, 9-Dihydrolase, EC 3.5.4.16
   2,5-Diaminopyrimidine nucleoside triphosphate => 2,5-Diamino-6-(5-triphosphoryl-3,4-trihydroxy-2-oxopentyl)- amino-4-oxopyrimidine  (cytoplasm)
   Genes: Parvibacter_caecicola_DSM_22242__.RAST.CDS.1770
   MetaNetX MNXR74388

16. Formate-Tetrahydrofolate Ligase, EC 6.3.2.17
   ATP + Formate + 5,6,7,8-Tetrahydrofolate => 10-Formyltetrahydrofolate + ADP + phosphate  (cytoplasm)
   Genes: Parvibacter_caecicola_DSM_22242__.RAST.CDS.456
   MetaNetX MNXR2319

17. 2-Amino-4-Hydroxy-6- (Erythro-1, 2, 3-Trihydroxypropyl) Dihydropteridine Triphosphate 7, 8-8, 9-Dihydrolase, EC 3.5.4.16
   7,8-dihydroneopterin 3-triphosphate(4-) + H2O => 2,5-Diamino-6-(5-triphosphoryl-3,4-trihydroxy-2-oxopentyl)- amino-4-oxopyrimidine  (cytoplasm)
   Genes: Parvibacter_caecicola_DSM_22242__.RAST.CDS.1770
   MetaNetX MNXR74304

Genes: Parvibacter_caecicola_DSM_22242__.RAST.CDS.1003, Parvibacter_caecicola_DSM_22242__.RAST.CDS.497, Parvibacter_caecicola_DSM_22242__.RAST.CDS.567, Parvibacter_caecicola_DSM_22242__.RAST.CDS.1816, Parvibacter_caecicola_DSM_22242__.RAST.CDS.1552, Parvibacter_caecicola_DSM_22242__.RAST.CDS.456, Parvibacter_caecicola_DSM_22242__.RAST.CDS.800, Parvibacter_caecicola_DSM_22242__.RAST.CDS.1815, Parvibacter_caecicola_DSM_22242__.RAST.CDS.1770

Subsystem: Folate metabolism